Methylglyoxal degradation in Ketogulonicigenium vulgare WSH-001

Class: Secondary metabolite metabolism. Proteins placed by automatic annotation (unreviewed entries).

Sub-pathway: (R)-lactate from methylglyoxal
Step 2 of 2: hydroxyacylglutathione hydrolase (EC 3.1.2.6). Genes: gloB (KVU_0450, F9YAB6)
  an S-(2-hydroxyacyl)glutathione + H2O = a 2-hydroxy carboxylate + glutathione + H(+) [RHEA:21864]
